MapMan bin: Cytoskeleton organisation > actin and tubulin folding > CCT chaperonin folding complex > subunit epsilon (CCT5)
Species: Oryza alta
Database: MapMan bin assignment (PLAZA 5.0)
Identifier: 20.3.1.5
Parent bin: Cytoskeleton organisation > actin and tubulin folding > CCT chaperonin folding complex

Genes assigned to this bin (2):
- GWHGAZTO039328
- GWHGAZTO088050
